Thhalv10005370m.g targets
Eutrema salsugineum, PlantRegMap

Method: promoter motif matches that lie in conserved elements or pass the FunTFBS conservation filter

Targets with a functional binding site (FunTFBS) (10):
Thhalv10000274m.g, Thhalv10004208m.g, Thhalv10008459m.g, Thhalv10009335m.g, Thhalv10010353m.g, Thhalv10010411m.g, Thhalv10016719m.g, Thhalv10019316m.g, Thhalv10021214m.g, Thhalv10024240m.g

Targets with a motif in a conserved element (33):
Thhalv10000296m.g Thhalv10001099m.g Thhalv10001779m.g Thhalv10002397m.g Thhalv10004150m.g Thhalv10004174m.g Thhalv10005857m.g Thhalv10006254m.g Thhalv10007146m.g Thhalv10007810m.g Thhalv10007893m.g Thhalv10010308m.g Thhalv10010348m.g Thhalv10010542m.g Thhalv10011116m.g Thhalv10013202m.g Thhalv10013726m.g Thhalv10013817m.g Thhalv10014242m.g Thhalv10014945m.g Thhalv10019686m.g Thhalv10020431m.g Thhalv10021300m.g Thhalv10021383m.g Thhalv10021595m.g
Thhalv10021600m.g Thhalv10022709m.g Thhalv10024459m.g Thhalv10024601m.g Thhalv10025501m.g Thhalv10027919m.g Thhalv10028070m.g Thhalv10028841m.g
